DNA damage response > nucleotide excision repair (NER) > multi-functional TFIIh complex > core module > subunit SSL2/XPB
Physcomitrium patens, MapMan bin assignment (PLAZA 5.0)

Identifier: 14.6.3.2.3
Parent bin: DNA damage response > nucleotide excision repair (NER) > multi-functional TFIIh complex > core module

Genes assigned to this bin (1):
- LOC112283862 (general transcription and DNA repair factor IIH helicase/translocase subunit XPB1)
